L-histidine biosynthesis in Arabis nemorensis

Class: Amino-acid biosynthesis. Proteins placed by automatic annotation (unreviewed entries).

Sub-pathway: L-histidine from 5-phospho-alpha-D-ribose 1-diphosphate
Step 1 of 9: ATP phosphoribosyltransferase (EC 2.4.2.17). Genes: ANE_LOCUS1090 (A0A565AMI8), ANE_LOCUS1059 (A0A565AQ18)
  1-(5-phospho-beta-D-ribosyl)-ATP + diphosphate = 5-phospho-alpha-D-ribose 1-diphosphate + ATP [RHEA:18473]
Step 3 of 9: phosphoribosyl-AMP cyclohydrolase (EC 3.5.4.19); phosphoribosyl-ATP diphosphatase (EC 3.6.1.31). Genes: ANE_LOCUS3701 (A0A565AV32)
  1-(5-phospho-beta-D-ribosyl)-5'-AMP + H2O = 1-(5-phospho-beta-D-ribosyl)-5-[(5-phospho-beta-D-ribosylamino)methylideneamino]imidazole-4-carboxamide [RHEA:20049]
  1-(5-phospho-beta-D-ribosyl)-ATP + H2O = 1-(5-phospho-beta-D-ribosyl)-5'-AMP + diphosphate + H(+) [RHEA:22828]
Step 4 of 9: 1-(5-phosphoribosyl)-5-[(5-phosphoribosylamino)methylideneamino]imidazole-4-carboxamide isomerase (EC 5.3.1.16). Genes: ANE_LOCUS12774 (A0A565BN49)
  1-(5-phospho-beta-D-ribosyl)-5-[(5-phospho-beta-D-ribosylamino)methylideneamino]imidazole-4-carboxamide = 5-[(5-phospho-1-deoxy-D-ribulos-1-ylimino)methylamino]-1-(5-phospho-beta-D-ribosyl)imidazole-4-carboxamide [RHEA:15469]
Step 5 of 9: imidazole glycerol-phosphate synthase (EC 4.3.2.10); glutaminase (EC 3.5.1.2). Genes: ANE_LOCUS21854 (A0A565CCJ8)
  5-[(5-phospho-1-deoxy-D-ribulos-1-ylimino)methylamino]-1-(5-phospho-beta-D-ribosyl)imidazole-4-carboxamide + L-glutamine = D-erythro-1-(imidazol-4-yl)glycerol 3-phosphate + 5-amino-1-(5-phospho-beta-D-ribosyl)imidazole-4-carboxamide + L-glutamate + H(+) [RHEA:24793]
  L-glutamine + H2O = L-glutamate + NH4(+) [RHEA:15889]
Step 6 of 9: imidazoleglycerol-phosphate dehydratase (EC 4.2.1.19). Genes: ANE_LOCUS9171 (A0A565BD17), ANE_LOCUS11555 (A0A565BHP0)
  D-erythro-1-(imidazol-4-yl)glycerol 3-phosphate = 3-(imidazol-4-yl)-2-oxopropyl phosphate + H2O [RHEA:11040]
Step 8 of 9: histidinol-phosphatase (EC 3.1.3.15). Genes: ANE_LOCUS20120 (A0A565C7N9)
  L-histidinol phosphate + H2O = L-histidinol + phosphate [RHEA:14465]
Step 9 of 9: histidinol dehydrogenase (EC 1.1.1.23). Genes: ANE_LOCUS28380 (A0A565CWZ5)
  L-histidinol + 2 NAD(+) + H2O = L-histidine + 2 NADH + 3 H(+) [RHEA:20641]
